Organism: Beta vulgaris subsp. vulgaris
Source: MapMan bin assignment (MapMan store resource 534)

TRNA maturation (2):
bv4_072600_tpih bv_010660_dixi

C-to-U editing (60):
bv1_006150_pykt bv1_006660_uxgf bv1_007790_iasp bv1_010800_jqkq bv1_013180_mzkc bv1_015830_wuyn bv1_019100_rauo bv2_023890_wppw bv2_026760_czkr bv2_028540_pjom bv2_039680_zsad bv2_041230_cqco bv2_045190_rrto bv3_051660_jjuu bv3_063020_skzo bv3_065100_mart bv3_065550_whqs bv4_072420_aupj bv4_077560_utxm bv4_080060_uper bv4_081330_jesw bv4_081840_hkch bv4_086130_hchd bv4_092380_ytxo bv4_094640_yxsu
bv5_110990_qtug bv5_114930_sgec bv5_117830_dwxi bv5_120030_jkza bv5_122600_cgcu bv5_123530_kmsw bv5_123560_oerh bv5_124120_dfss bv5_125300_ktju bv6_127560_hxge bv6_132310_fgww bv6_140940_qyqp bv6_143660_crqu bv6_143740_jyua bv6_150250_aokt bv6_150780_jxim bv6_154870_esmc bv7_158630_edok bv7_160390_dmrt bv7_165540_intm bv7_167920_ohcs bv7_171040_znju bv7_171870_jtso bv7_173180_hfct bv7_174460_ujay
bv8_194630_eauc bv8_194980_twac bv8_201860_sdcm bv9_206350_iimf bv9_206670_feis bv9_215850_srwo bv_003510_cknp bv_005700_mhjr bv_013230_ipnz bv_013470_jifm

A-to-I editing (1):
bv6_140890_maej

MapMan bin: RNA processing > organelle machinery > RNA modification
Identifier: 16.6.2
Parent bin: RNA processing > organelle machinery
Child terms with annotated genes: RNA processing > organelle machinery > RNA modification > tRNA maturation (2); RNA processing > organelle machinery > RNA modification > C-to-U RNA editing (60); RNA processing > organelle machinery > RNA modification > A-to-I RNA editing (1)
